Organism: Hyphomonas chukchiensis. Proteins placed by automatic annotation (unreviewed entries).

Sub-pathway: (R)-pantoate from 3-methyl-2-oxobutanoate
Step 1 of 2: 3-methyl-2-oxobutanoate hydroxymethyltransferase (EC 2.1.2.11). Genes: panB (HY30_03605, A0A062UNH6)
  (6R)-5,10-methylene-5,6,7,8-tetrahydrofolate + 3-methyl-2-oxobutanoate + H2O = 2-dehydropantoate + (6S)-5,6,7,8-tetrahydrofolate [RHEA:11824]

Sub-pathway: beta-alanine from L-aspartate
Step 1 of 1: aspartate 1-decarboxylase (EC 4.1.1.11). Genes: panD (HY30_10775, A0A062UA04)
  L-aspartate + H(+) = beta-alanine + CO2 [RHEA:19497]

Sub-pathway: (R)-pantothenate from (R)-pantoate and beta-alanine
Step 1 of 1: pantoate--beta-alanine ligase (AMP-forming) (EC 6.3.2.1). Genes: panC (HY30_12970, A0A062URS9)
  (R)-pantoate + beta-alanine + ATP = (R)-pantothenate + AMP + diphosphate + H(+) [RHEA:10912]

Pathway: (R)-pantothenate biosynthesis (cofactor biosynthesis) in Hyphomonas chukchiensis.
